Glycolysis in Daphnia similis

Class: Carbohydrate degradation. Proteins placed by automatic annotation (unreviewed entries).

Sub-pathway: D-glyceraldehyde 3-phosphate from glycerone phosphate
Step 1 of 1: triose-phosphate isomerase (EC 5.3.1.1). Genes: EOG090X0BSC (A0A4Y7LV84)
  D-glyceraldehyde 3-phosphate = dihydroxyacetone phosphate [RHEA:18585]
